# Pantothenate and CoA biosynthesis - Chlamydia psittaci 6BC
KEGG pathway chb00770
Organism: Chlamydia psittaci 6BC (Prokaryotes > Bacteria > Chlamydiota > Chlamydia)
The steps and any description are KEGG's general ones. This genome's genes are matched to them by orthology.
Class: Metabolism > Metabolism of cofactors and vitamins

[Reactions]
  Dephospho-CoA => CoA. ATP + Dephospho-CoA <=> ADP + CoA (R00130, EC 2.7.1.24). Catalysed by dephospho-CoA kinase: coaE (G5O_0149).
  CoA + Apo-[acyl-carrier protein] => Acyl-carrier protein + Adenosine 3',5'-bisphosphate. CoA + Apo-[acyl-carrier protein] <=> Adenosine 3',5'-bisphosphate + Acyl-carrier protein (R01625, EC 2.7.8.7). Catalysed by holo-[acyl-carrier protein] synthase: acpS (G5O_0505).
